Propanoate degradation in Thiomicrospira cyclica ALM1

Class: Organic acid metabolism. Proteins placed by automatic annotation (unreviewed entries).

Member: aconitate hydratase (EC 4.2.1.3); 2-methylisocitrate dehydratase (EC 4.2.1.99). Genes: Thicy_0664 (F6DC50)
  citrate = D-threo-isocitrate [RHEA:10336]
  (2S,3R)-3-hydroxybutane-1,2,3-tricarboxylate = 2-methyl-cis-aconitate + H2O [RHEA:17941]
